# RNA biosynthesis > DNA-dependent RNA polymerase (Pol) complexes > Pol I-V shared regulatory components > subunit 3

Organism: Durio zibethinus
Source: MapMan bin assignment (PLAZA 5.0)

Genes assigned to this bin (2):
- Duzib132G0049
- Duzib248G1300

Identifier: 15.1.6.1
Parent bin: RNA biosynthesis > DNA-dependent RNA polymerase (Pol) complexes > Pol I-V shared regulatory components
